Organism: Ketobacter alkanivorans. Proteins placed by automatic annotation (unreviewed entries).

Member: glucosamine-1-phosphate N-acetyltransferase (EC 2.3.1.157); UDP-N-acetylglucosamine diphosphorylase (EC 2.7.7.23). Genes: glmU (Kalk_11915, A0A2K9LLI3)
  alpha-D-glucosamine 1-phosphate + acetyl-CoA = N-acetyl-alpha-D-glucosamine 1-phosphate + CoA + H(+) [RHEA:13725]
  N-acetyl-alpha-D-glucosamine 1-phosphate + UTP + H(+) = UDP-N-acetyl-alpha-D-glucosamine + diphosphate [RHEA:13509]
Member: UDP-3-O-(3-hydroxymyristoyl)glucosamine N-acyltransferase (EC 2.3.1.191). Genes: lpxD (Kalk_04540, A0A2K9LHT9)
  a UDP-3-O-[(3R)-3-hydroxyacyl]-alpha-D-glucosamine + a (3R)-hydroxyacyl-[ACP] = a UDP-2-N,3-O-bis[(3R)-3-hydroxyacyl]-alpha-D-glucosamine + holo-[ACP] + H(+) [RHEA:53836]
Member: lipid-A-disaccharide synthase (EC 2.4.1.182). Genes: lpxB (Kalk_04525, A0A2K9LH85)
  a lipid X + a UDP-2-N,3-O-bis[(3R)-3-hydroxyacyl]-alpha-D-glucosamine = a lipid A disaccharide + UDP + H(+) [RHEA:67828]

Pathway: LPS lipid A biosynthesis (bacterial outer membrane biogenesis) in Ketobacter alkanivorans.
